Organism: Helianthus annuus
Source: MapMan bin assignment (PLAZA 5.0)

Genes assigned to this bin (2):
- HanXRQChr09g0258311
- HanXRQChr09g0258321

MapMan bin: Secondary metabolism > phenolics > flavonoid biosynthesis > flavonols > flavonol synthase
Identifier: 9.2.2.6.1
Parent bin: Secondary metabolism > phenolics > flavonoid biosynthesis > flavonols
